Organism: Spirodela polyrhiza
Source: MapMan bin assignment (MapMan store resource 545)

Genes assigned to this bin (2):
- spipo9g0054900
- spipo3g0096400

MapMan bin: Protein biosynthesis > organelle machinery > translation termination > ribosome recycling factor (RRF)
Identifier: 17.6.5.3
Parent bin: Protein biosynthesis > organelle machinery > translation termination
